Estrogen biosynthesis in Peromyscus maniculatus bairdii

Class: Steroid biosynthesis. Proteins placed by automatic annotation (unreviewed entries).

Member: 17beta-estradiol 17-dehydrogenase (EC 1.1.1.62). Genes: ENSPEMG00000010252.2 (A0A8C8TC16)
  17beta-estradiol + NADP(+) = estrone + NADPH + H(+) [RHEA:24616]
  17beta-estradiol + NAD(+) = estrone + NADH + H(+) [RHEA:24612]
